Caprolactam degradation - Lysobacter gummosus
KEGG pathway lgu00930
Organism: Lysobacter gummosus (Prokaryotes > Bacteria > other Gammaproteobacteria > Lysobacter)
The steps and any description are KEGG's general ones. This genome's genes are matched to them by orthology.
Class: Metabolism > Xenobiotics biodegradation and metabolism

Reactions:
* epsilon-Caprolactone => 6-Hydroxyhexanoic acid. epsilon-Caprolactone + H2O <=> 6-Hydroxyhexanoic acid (R03751, EC 3.1.1.17). Catalysed by gluconolactonase: LG3211_0619.
* 5-Carboxy-2-pentenoyl-CoA => (3S)-3-Hydroxyadipyl-CoA. 5-Carboxy-2-pentenoyl-CoA + H2O <=> (3S)-3-Hydroxyadipyl-CoA (R06942, EC 4.2.1.17). Catalysed by 3-hydroxyacyl-CoA dehydrogenase / enoyl-CoA hydratase / 3-hydroxybutyryl-CoA epimerase: LG3211_1745.
* (3S)-3-Hydroxyadipyl-CoA => 3-Oxoadipyl-CoA. (3S)-3-Hydroxyadipyl-CoA + NAD+ <=> 3-Oxoadipyl-CoA + NADH + H+ (R06941, EC 1.1.1.35). Catalysed by 3-hydroxyacyl-CoA dehydrogenase / enoyl-CoA hydratase / 3-hydroxybutyryl-CoA epimerase: LG3211_1745.
